MapMan bin: Solute transport > primary active transport > ABC superfamily > ABC1 family > subfamily ABCD transporter
Species: Allium sativum
Database: MapMan bin assignment (PLAZA 5.0)
Identifier: 24.1.3.1.3
Parent bin: Solute transport > primary active transport > ABC superfamily > ABC1 family

Genes assigned to this bin (4):
Asa7G04321 Asa6G01538 Asa2G04406 Asa2G04407
